Ascorbate and aldarate metabolism - Pectobacterium aroidearum
KEGG pathway pari00053
Organism: Pectobacterium aroidearum (Prokaryotes > Bacteria > Enterobacteria > Pectobacterium)
Genes are placed on KEGG's reference pathway by orthology. The organism may not use every step.
Class: Metabolism > Carbohydrate metabolism

UDP-GlcA/GalA biosynthesis, UDP-Glc => UDP-GlcA => UDP-GalA (module M00999, complete in this genome):
(1) UDP-glucose => UDP-glucuronate. UDP-glucose + H2O + 2 NAD+ <=> UDP-glucuronate + 2 NADH + 2 H+ (R00286, EC 1.1.1.22). Catalysed by UDPglucose 6-dehydrogenase: I2D83_06960.
(2) UDP-glucuronate <=> UDP-D-galacturonate (R01385, EC 5.1.3.6). Catalysed by UDP-glucuronate 4-epimerase: I2D83_15480.

Ascorbate degradation, ascorbate => D-xylulose-5P (module M00550, partly present):
(1) Ascorbate => L-Ascorbate 6-phosphate. Protein N(pi)-phospho-L-histidine + Ascorbate <=> Protein histidine + L-Ascorbate 6-phosphate (R07671, EC 2.7.1.194). Catalysed by ascorbate PTS system EIIA or EIIAB component: I2D83_04075, I2D83_10600; ascorbate PTS system EIIB component: I2D83_04070, I2D83_10615; ascorbate PTS system EIIC component: I2D83_04065, I2D83_10610.
(2) L-Ascorbate 6-phosphate => 3-Dehydro-L-gulonate 6-phosphate. Reaction R07677. No gene is listed for this step.
(3) 3-Dehydro-L-gulonate 6-phosphate => L-Xylulose 5-phosphate. 3-Dehydro-L-gulonate 6-phosphate + H+ <=> L-Xylulose 5-phosphate + CO2 (R07125, EC 4.1.1.85). Catalysed by 3-dehydro-L-gulonate-6-phosphate decarboxylase: ulaD (I2D83_03320).
(4) L-Xylulose 5-phosphate => L-Ribulose 5-phosphate. L-Ribulose 5-phosphate <=> L-Xylulose 5-phosphate (R03244, EC 5.1.3.22). Catalysed by L-ribulose-5-phosphate 3-epimerase: I2D83_03315.
(5) L-Ribulose 5-phosphate <=> D-Xylulose 5-phosphate (R05850, EC 5.1.3.4). Catalysed by L-ribulose-5-phosphate 4-epimerase: araD (I2D83_03310), araD (I2D83_12640).

Further reactions:
- L-Gulonate <=> L-Gulono-1,4-lactone. L-Gulono-1,4-lactone + H2O <=> L-Gulonate (R02933, EC 3.1.1.17). Catalysed by gluconolactonase: I2D83_03345.
- L-Galactose => L-Galactono-1,4-lactone. L-Galactose + NAD+ <=> L-Galactono-1,4-lactone + NADH + H+ (R07675, EC 1.1.1.122). Catalysed by D-threo-aldose 1-dehydrogenase: I2D83_19585.
- D-Glucarate <=> 5-Dehydro-4-deoxy-D-glucarate. D-Glucarate <=> 5-Dehydro-4-deoxy-D-glucarate + H2O (R02752, EC 4.2.1.40). Catalysed by glucarate dehydratase: gudD (I2D83_04855).
- 5-Dehydro-4-deoxy-D-glucarate <=> 2-Hydroxy-3-oxopropanoate + Pyruvate. 5-Dehydro-4-deoxy-D-glucarate <=> Pyruvate + 2-Hydroxy-3-oxopropanoate (R02754, EC 4.1.2.20). Catalysed by 2-dehydro-3-deoxyglucarate aldolase: garL (I2D83_04860).
- 2-Hydroxy-3-oxopropanoate + Pyruvate <=> 2-Dehydro-3-deoxy-D-glucarate (R03277, EC 4.1.2.20). Catalysed by 2-dehydro-3-deoxyglucarate aldolase: garL.
- D-Glucarate <=> 2-Dehydro-3-deoxy-D-glucarate. D-Glucarate <=> 2-Dehydro-3-deoxy-D-glucarate + H2O (R08056, EC 4.2.1.40). Catalysed by glucarate dehydratase: gudD.
- L-Galactonate => D-Tagaturonate. L-Galactonate + NAD+ <=> D-Tagaturonate + NADH + H+ (R12146, EC 1.1.1.414). Catalysed by L-galactonate 5-dehydrogenase: I2D83_00355.
- 3-Dehydro-L-gulonate <=> (4R,5S)-4,5,6-Trihydroxy-2,3-dioxohexanoate. 3-Dehydro-L-gulonate + NAD+ <=> (4R,5S)-4,5,6-Trihydroxy-2,3-dioxohexanoate + NADH + H+ (R02637, EC 1.1.1.130). Catalysed by 3-dehydro-L-gulonate 2-dehydrogenase: yiaK (I2D83_03340).
- 3-Dehydro-L-gulonate <=> (4R,5S)-4,5,6-Trihydroxy-2,3-dioxohexanoate. 3-Dehydro-L-gulonate + NADP+ <=> (4R,5S)-4,5,6-Trihydroxy-2,3-dioxohexanoate + NADPH + H+ (R02639, EC 1.1.1.130). Catalysed by 3-dehydro-L-gulonate 2-dehydrogenase: yiaK.
- D-Galactarate <=> 5-Dehydro-4-deoxy-D-glucarate. D-Galactarate <=> 5-Dehydro-4-deoxy-D-glucarate + H2O (R05608, EC 4.2.1.42). Catalysed by galactarate dehydratase: garD (I2D83_04840); L-talarate/galactarate dehydratase: I2D83_17385.
- 3-Dehydro-L-gulonate => 3-Dehydro-L-gulonate 6-phosphate. 3-Dehydro-L-gulonate + ATP <=> 3-Dehydro-L-gulonate 6-phosphate + ADP (R07127, EC 2.7.1.53). Catalysed by L-xylulokinase: I2D83_03325.

Modules complete in this genome:
- UDP-GlcA/GalA biosynthesis, UDP-Glc => UDP-GlcA => UDP-GalA (M00999)
